# Pentose phosphate pathway - Paraurantiacibacter namhicola
KEGG pathway anh00030
Organism: Paraurantiacibacter namhicola (Prokaryotes > Bacteria > Alphaproteobacteria > Paraurantiacibacter)
The steps and any description are KEGG's general ones. This genome's genes are matched to them by orthology.
Class: Metabolism > Carbohydrate metabolism

## Pentose phosphate pathway, non-oxidative phase, fructose-6P => ribose-5P (module M00007, complete in this genome)
(1) D-Fructose 6-phosphate + D-Glyceraldehyde 3-phosphate <=> D-Erythrose 4-phosphate + D-Xylulose 5-phosphate (R01067, EC 2.2.1.1). Catalysed by transketolase: tktA (A6F65_01547).
(2) D-Erythrose 4-phosphate + D-Fructose 6-phosphate <=> Sedoheptulose 7-phosphate + D-Glyceraldehyde 3-phosphate. Sedoheptulose 7-phosphate + D-Glyceraldehyde 3-phosphate <=> D-Erythrose 4-phosphate + D-Fructose 6-phosphate (R08575, EC 2.2.1.2). Catalysed by transaldolase: tal (A6F65_02434).
(3) Sedoheptulose 7-phosphate + D-Glyceraldehyde 3-phosphate <=> D-Ribose 5-phosphate + D-Xylulose 5-phosphate (R01641, EC 2.2.1.1). Catalysed by transketolase: tktA.
(4) D-Xylulose 5-phosphate <=> D-Ribulose 5-phosphate. D-Ribulose 5-phosphate <=> D-Xylulose 5-phosphate (R01529, EC 5.1.3.1). Catalysed by ribulose-phosphate 3-epimerase: rpe (A6F65_00532).
(5) D-Ribulose 5-phosphate <=> D-Ribose 5-phosphate. D-Ribose 5-phosphate <=> D-Ribulose 5-phosphate (R01056, EC 5.3.1.6). Catalysed by ribose 5-phosphate isomerase B: rpiB (A6F65_01620).

## Entner-Doudoroff pathway, glucose-6P => glyceraldehyde-3P + pyruvate (module M00008, complete in this genome)
(1) beta-D-Glucose 6-phosphate => D-Glucono-1,5-lactone 6-phosphate. beta-D-Glucose 6-phosphate + NADP+ <=> D-Glucono-1,5-lactone 6-phosphate + NADPH + H+ (R02736, EC 1.1.1.363, 1.1.1.49). Catalysed by glucose-6-phosphate 1-dehydrogenase: zwf (A6F65_02446).
(2) D-Glucono-1,5-lactone 6-phosphate => 6-Phospho-D-gluconate. D-Glucono-1,5-lactone 6-phosphate + H2O <=> 6-Phospho-D-gluconate (R02035, EC 3.1.1.31). Catalysed by 6-phosphogluconolactonase: pgl (A6F65_00923).
(3) 6-Phospho-D-gluconate => 2-Dehydro-3-deoxy-6-phospho-D-gluconate. 6-Phospho-D-gluconate <=> 2-Dehydro-3-deoxy-6-phospho-D-gluconate + H2O (R02036, EC 4.2.1.12). Catalysed by phosphogluconate dehydratase: edd (A6F65_02447).
(4) 2-Dehydro-3-deoxy-6-phospho-D-gluconate <=> D-Glyceraldehyde 3-phosphate + Pyruvate (R05605, EC 4.1.2.14). Catalysed by 2-dehydro-3-deoxyphosphogluconate aldolase / (4S)-4-hydroxy-2-oxoglutarate aldolase: eda (A6F65_02449).

## Pentose phosphate pathway (Pentose phosphate cycle) (module M00004, partly present)
(1) beta-D-Glucose 6-phosphate => D-Glucono-1,5-lactone 6-phosphate. Reaction R02736 (zwf), as in step 1 of module M00008. Alternatively: beta-D-Glucose 6-phosphate + NAD+ <=> D-Glucono-1,5-lactone 6-phosphate + NADH + H+ (R10907, EC 1.1.1.363). Catalysed by glucose-6-phosphate 1-dehydrogenase: zwf.
(2) D-Glucono-1,5-lactone 6-phosphate => 6-Phospho-D-gluconate. Reaction R02035 (pgl), as in step 2 of module M00008.
(3) 6-Phospho-D-gluconate => D-Ribulose 5-phosphate. Reaction R01528 or R10221. No gene is listed for this step.
(4) D-Ribulose 5-phosphate <=> D-Xylulose 5-phosphate. Reaction R01529 (rpe), as in step 4 of module M00007.
(5) From the product of step 3: D-Ribulose 5-phosphate <=> D-Ribose 5-phosphate. Reaction R01056 (rpiB), as in step 5 of module M00007.
(6) D-Ribose 5-phosphate + D-Xylulose 5-phosphate <=> Sedoheptulose 7-phosphate + D-Glyceraldehyde 3-phosphate. Reaction R01641 (tktA), as in step 3 of module M00007.
(7) Sedoheptulose 7-phosphate + D-Glyceraldehyde 3-phosphate <=> D-Erythrose 4-phosphate + D-Fructose 6-phosphate. Reaction R08575 (tal), as in step 2 of module M00007.
(8) D-Erythrose 4-phosphate + D-Xylulose 5-phosphate <=> D-Fructose 6-phosphate + D-Glyceraldehyde 3-phosphate. Reaction R01067 (tktA), as in step 1 of module M00007.
(9) D-Fructose 6-phosphate <=> alpha-D-Glucose 6-phosphate. alpha-D-Glucose 6-phosphate <=> D-Fructose 6-phosphate (R13199, EC 5.3.1.9). Catalysed by glucose-6-phosphate isomerase: pgi (A6F65_01910).
(10) alpha-D-Glucose 6-phosphate <=> beta-D-Glucose 6-phosphate (R02739, EC 5.3.1.9). Catalysed by glucose-6-phosphate isomerase: pgi.

## Further reactions
  D-Fructose 1,6-bisphosphate <=> D-Glyceraldehyde 3-phosphate. D-Fructose 1,6-bisphosphate <=> Glycerone phosphate + D-Glyceraldehyde 3-phosphate (R01068, EC 4.1.2.13). Catalysed by fructose-bisphosphate aldolase, class I: fda (A6F65_01551).
  D-Ribose 5-phosphate <=> 5-Phospho-alpha-D-ribose 1-diphosphate. ATP + D-Ribose 5-phosphate <=> AMP + 5-Phospho-alpha-D-ribose 1-diphosphate (R01049, EC 2.7.6.1). Catalysed by ribose-phosphate pyrophosphokinase: prs (A6F65_00301).
  2-Dehydro-3-deoxy-D-gluconate => 2-Dehydro-3-deoxy-6-phospho-D-gluconate. ATP + 2-Dehydro-3-deoxy-D-gluconate <=> ADP + 2-Dehydro-3-deoxy-6-phospho-D-gluconate (R01541, EC 2.7.1.45). Catalysed by 2-dehydro-3-deoxygluconokinase: kdgK (A6F65_01030).
  D-Fructose 6-phosphate <=> D-Fructose 1,6-bisphosphate. Diphosphate + D-Fructose 6-phosphate <=> Orthophosphate + D-Fructose 1,6-bisphosphate (R00764, EC 2.7.1.90). Catalysed by diphosphate-dependent phosphofructokinase: pfp (A6F65_00223).
  D-Fructose 1,6-bisphosphate => D-Fructose 6-phosphate. D-Fructose 1,6-bisphosphate + H2O <=> D-Fructose 6-phosphate + Orthophosphate (R00762, EC 3.1.3.11). Catalysed by fructose-1,6-bisphosphatase II / sedoheptulose-1,7-bisphosphatase: glpX (A6F65_00302).
  alpha-D-Glucose 6-phosphate <=> beta-D-Fructose 6-phosphate (R02740, EC 5.3.1.9). Catalysed by glucose-6-phosphate isomerase: pgi.

## Modules complete in this genome
  PRPP biosynthesis, ribose-5P => PRPP (M00005)
  Pentose phosphate pathway, non-oxidative phase, fructose-6P => ribose-5P (M00007)
  Entner-Doudoroff pathway, glucose-6P => glyceraldehyde-3P + pyruvate (M00008)
